Organism: Davidia involucrata
Source: MapMan bin assignment (PLAZA 5.0)

Genes assigned to this bin (1):
- Dinv37242

MapMan bin: RNA biosynthesis > RNA polymerase II-dependent transcription > transcription co-activation > MEDIATOR complex > middle module > component MED4
Identifier: 15.3.4.4.2.1
Parent bin: RNA biosynthesis > RNA polymerase II-dependent transcription > transcription co-activation > MEDIATOR complex > middle module
